# Propanoate metabolism - Candidatus Endoriftia persephonae
KEGG pathway eps00640
Organism: Candidatus Endoriftia persephonae (Prokaryotes > Bacteria > other Gammaproteobacteria > Endoriftia)
The steps and any description are KEGG's general ones. This genome's genes are matched to them by orthology.
Class: Metabolism > Carbohydrate metabolism

Reactions:
- Propenoyl-CoA <=> 3-Hydroxypropionyl-CoA. 3-Hydroxypropionyl-CoA <=> Propenoyl-CoA + H2O (R03045, EC 4.2.1.17). Catalysed by 3-hydroxyacyl-CoA dehydrogenase / enoyl-CoA hydratase / 3-hydroxybutyryl-CoA epimerase: L0Y14_07375.
- 2-Methylcitrate => (Z)-But-2-ene-1,2,3-tricarboxylate. 2-Methylcitrate <=> (Z)-But-2-ene-1,2,3-tricarboxylate + H2O (R04424, EC 4.2.1.79). Catalysed by 2-methylcitrate dehydratase: L0Y14_07750.
- (Z)-But-2-ene-1,2,3-tricarboxylate <=> (2S,3R)-3-Hydroxybutane-1,2,3-tricarboxylate. (2S,3R)-3-Hydroxybutane-1,2,3-tricarboxylate <=> (Z)-But-2-ene-1,2,3-tricarboxylate + H2O (R04425, EC 4.2.1.99). Catalysed by aconitate hydratase 2 / 2-methylisocitrate dehydratase: acnB (L0Y14_06620).
- Propanoyl-CoA <=> Propionyladenylate. Propionyladenylate + CoA <=> AMP + Propanoyl-CoA (R00926, EC 6.2.1.1). Catalysed by acetyl-CoA synthetase: acs (L0Y14_10565).
- Propionyladenylate <=> Propanoate. ATP + Propanoate <=> Diphosphate + Propionyladenylate (R01354, EC 6.2.1.1). Catalysed by acetyl-CoA synthetase: acs.
- Enzyme N6-(dihydrolipoyl)lysine => Enzyme N6-(lipoyl)lysine. Enzyme N6-(dihydrolipoyl)lysine + NAD+ <=> Enzyme N6-(lipoyl)lysine + NADH + H+ (R07618, EC 1.8.1.4). Catalysed by dihydrolipoyl dehydrogenase: lpdA (L0Y14_03490), L0Y14_09275.
- Propenoyl-CoA => Propanoyl-CoA. Propanoyl-CoA + NADP+ <=> Propenoyl-CoA + NADPH + H+ (R00919, EC 1.3.1.-). Catalysed by acrylyl-CoA reductase (NADPH): L0Y14_13890.
- Acetyl-CoA => Malonyl-CoA. ATP + Acetyl-CoA + HCO3- <=> ADP + Orthophosphate + Malonyl-CoA (R00742, EC 6.4.1.2). Catalysed by acetyl-CoA carboxylase, biotin carboxylase subunit: accC (L0Y14_01425); acetyl-CoA carboxylase carboxyl transferase subunit alpha: accA (L0Y14_04910); acetyl-CoA carboxylase carboxyl transferase subunit beta: accD (L0Y14_10350); acetyl-CoA carboxylase biotin carboxyl carrier protein: accB (L0Y14_01430).
- Succinate <=> Succinyl-CoA. ATP + Succinate + CoA <=> ADP + Orthophosphate + Succinyl-CoA (R00405, EC 6.2.1.5). Catalysed by succinyl-CoA synthetase alpha subunit: sucD (L0Y14_16075); succinyl-CoA synthetase beta subunit: sucC (L0Y14_16070).

Compounds on the reference map, across all species:
Acetyl-CoA; Oxaloacetate; Succinate; Thiamin diphosphate; Malonyl-CoA; Succinyl-CoA; beta-Alanine; Propanoyl-CoA; 2-Oxobutanoate; Glycerone phosphate; Propanoate; (S)-Lactate; 3-Oxopropanoate; (S)-Lactaldehyde; Propanal; Acrylic acid; Methylglyoxal; Propane-1,2-diol; (S)-Methylmalonyl-CoA; Propynoate; Lactoyl-CoA; Propenoyl-CoA; 3-Hydroxypropanoate; (R)-Methylmalonyl-CoA; Methylmalonate; 2-Methylcitrate; beta-Alanyl-CoA; Propanoyl phosphate; (Z)-But-2-ene-1,2,3-tricarboxylate; (2S,3R)-3-Hydroxybutane-1,2,3-tricarboxylate; Hydroxyacetone; 3-Hydroxypropionyl-CoA; Propane-1-ol; Propionyladenylate; 2-Hydroxybutanoic acid; 3-Oxopropionyl-CoA; (S)-Methylmalonate semialdehyde; Enzyme N6-(lipoyl)lysine; Enzyme N6-(dihydrolipoyl)lysine; 2-(alpha-Hydroxypropyl)thiamine diphosphate; Enzyme N6-(S-propyldihydrolipoyl)lysine; 2-Methyl-trans-aconitate

Related pathways:
- Glycolysis / Gluconeogenesis; Citrate cycle (TCA cycle); Glycine, serine and threonine metabolism; Cysteine and methionine metabolism; Valine, leucine and isoleucine degradation; beta-Alanine metabolism; Pyruvate metabolism; C5-Branched dibasic acid metabolism; Pantothenate and CoA biosynthesis
